choline biosynthesis III

Organism: Zea mays NC350
Source: MaizeGDB_E2P2_NC350 E2P2 pathway table (computationally predicted pathway/genome database)

Steps:
1. H+ + phosphocholine + CTP => CDP-choline + diphosphate (EC 2.7.7.15; 2.7.7.15-RXN)
   enzyme: choline-phosphate cytidylyltransferase, encoded by Zm00036ab025300, Zm00036ab177660, Zm00036ab229980, Zm00036ab239020, Zm00036ab427970
2. a 1,2-diacyl-sn-glycerol + CDP-choline => a phosphatidylcholine + CMP + H+ (EC 2.7.8.2; RXN-5781)
   enzyme: diacylglycerol cholinephosphotransferase, encoded by Zm00036ab236010, Zm00036ab285290, Zm00036ab287590, Zm00036ab397150
3. a phosphatidylcholine + H2O => a phosphatidate + choline + H+ (EC 3.1.4.4; PHOSCHOL-RXN)
   enzyme: phospholipase D, encoded by Zm00036ab001510, Zm00036ab019540, Zm00036ab021820, Zm00036ab040660, Zm00036ab100190, Zm00036ab102710, Zm00036ab107270, Zm00036ab115100, Zm00036ab125870, Zm00036ab129490, Zm00036ab151020, Zm00036ab185640, Zm00036ab185650, Zm00036ab206050, Zm00036ab226710, Zm00036ab236050, Zm00036ab237070, Zm00036ab237740, Zm00036ab242020, Zm00036ab283650, Zm00036ab291930, Zm00036ab294780, Zm00036ab332920, Zm00036ab341860, Zm00036ab347170, Zm00036ab350160, Zm00036ab396860, Zm00036ab403050

Genes (37): Zm00036ab025300, Zm00036ab177660, Zm00036ab229980, Zm00036ab239020, Zm00036ab427970, Zm00036ab236010, Zm00036ab285290, Zm00036ab287590, Zm00036ab397150, Zm00036ab001510, Zm00036ab019540, Zm00036ab021820, Zm00036ab040660, Zm00036ab100190, Zm00036ab102710, Zm00036ab107270, Zm00036ab115100, Zm00036ab125870, Zm00036ab129490, Zm00036ab151020, Zm00036ab185640, Zm00036ab185650, Zm00036ab206050, Zm00036ab226710, Zm00036ab236050, Zm00036ab237070, Zm00036ab237740, Zm00036ab242020, Zm00036ab283650, Zm00036ab291930, Zm00036ab294780, Zm00036ab332920, Zm00036ab341860, Zm00036ab347170, Zm00036ab350160, Zm00036ab396860, Zm00036ab403050

Identifier: PWY-3561
Pathway class: Choline Biosynthesis
Evidence in the reference record: computational

Summary (from the reference record of this pathway):
General information: Choline is a fundamental metabolite in plants because of its contribution to the synthesis of the membrane phospholipid phosphatidylcholine, which accounts for 40 to 60% of lipids in non-plastid plant membranes [PMID 12215503]. Choline is also a precursor for the formation of glycine betaine (glycine betaine biosynthesis III (plants)) in certain plants such as spinach, where this osmoprotectant is accumulated and confers also tolerance to salinity, drought, and other environmental stresses. In addition choline has been recognized as an essential nutrient for humans [PMID 11481443]. The choline biosynthetic pathway enables plants to decouple choline synthesis from lipid metabolism (Kennedy pathway - diacylglycerol and triacylglycerol biosynthesis) and provides them with the metabolic flexibility to adapt to environmental conditions where large and variable amounts of choline are beneficial for survival [PMID 11461929]. Pathway information: The first step in choline biosynthesis is the direct decarboxylation of serine to ethanolamine [PMID 11461929], which is catalyzed by a serine decarboxylase unique to plants [PMID 14634155]. Ethanolamine is widely recognized as the entrance compound to choline biosynthesis. The pathway variant displayed (nucleotide pathway) represents the biosynthetic route as found in diverse plant families. The synthesis of choline from ethanolamine may take place at three parallel pathways, where three consecutive N-methylation steps are carried out either on free-bases, phospho-bases [PMID 10799484], phosphatidyl-bases [PMID 11481443] or a mixture of the latter. The synthesis of intermediates on both the phospho-base and phosphatidyl-base level includes the nucleotide pathway via CDP-phosphoaminoalcohol and the methylation pathway. However, it has been pointed out that the synthesis of phosphatidylethanolamine and phosphatidylcholine is characterized by a high degree of interaction and furcation on the various levels of arising intermediates. Consequently, it has been assumed that the reactions embedded in the nucleotide and methylation pathways may be two characteristics of one overall phosphoaminoalcohol pathway for the formation of phosphatidylcholine in plants. The release of choline from the different pathway levels is also species-specific. Phosphocholine can either be directly dephosphorylated to release choline as observed in spinach [PMID 12232019] or incorporated into phosphatidylcholine with the subsequent release of choline, as in tobacco [PMID 10806254]. The latter reaction has been shown to be specifically catalyzed by phospholipase D (phospholipases) in castor bean [PMID 8051126]. Although a well-defined physiological role of phospholipase D (PLD) still await further research, progress has been made to assign some members of the heterogeneous family of PLD's to distinct cellular functions. The remaining enzymes involved in this pathway, phosphoaminoalcohol cytidylyltransferase and CDP-aminoalcohol phosphotransferase, cover a broader spectrum of substrates. This may be beneficial to process the heterogeneous mixture of possible substrates but it also indicates that the pathway flux is probably controlled more upstream.
